Histidine biosynthesis in Thermodesulfobacterium geofontis OPF15

Genome GCF_000215975.1 (Thermodesulfobacteriota); 10 of 11 orthologous groups present.

- PrsA, Phosphoribosylpyrophosphate synthetase (COG0462; EC 2.7.6.1): TOPB45_RS00385 (WP_013908891.1, 315 aa)
  D-ribose 5-phosphate + ATP = 5-phospho-alpha-D-ribose 1-diphosphate + AMP + H(+)
- HisG, ATP phosphoribosyltransferase (COG0040; EC 2.4.2.17): TOPB45_RS03055 (WP_013909386.1, 290 aa)
  1-(5-phospho-beta-D-ribosyl)-ATP + diphosphate = 5-phospho-alpha-D-ribose 1-diphosphate + ATP
- HisI1, Phosphoribosyl-AMP cyclohydrolase (COG0139; EC 3.5.4.19): TOPB45_RS03060 (WP_013909387.1, 126 aa)
  1-(5-phospho-beta-D-ribosyl)-5'-AMP + H2O = 1-(5-phospho-beta-D-ribosyl)-5-[(5-phospho-beta-D-ribosylamino)methylideneamino]imidazole-4-carboxamide
- HisA, Phosphoribosylformimino-5-aminoimidazole carboxamide ribonucleotide (ProFAR) isomerase (COG0106; EC 5.3.1.16): TOPB45_RS03295 (WP_013909433.1, 242 aa)
  1-(5-phospho-beta-D-ribosyl)-5-[(5-phospho-beta-D-ribosylamino)methylideneamino]imidazole-4-carboxamide = 5-[(5-phospho-1-deoxy-D-ribulos-1-ylimino)methylamino]-1-(5-phospho-beta-D-ribosyl)imidazole-4-carboxamide
- HisF, Imidazole glycerol-phosphate, synthase subunit (COG0107; EC 4.3.2.10): TOPB45_RS02560 (WP_013909294.1, 259 aa)
  5-[(5-phospho-1-deoxy-D-ribulos-1-ylimino)methylamino]-1-(5-phospho-beta-D-ribosyl)imidazole-4-carboxamide + L-glutamine = D-erythro-1-(imidazol-4-yl)glycerol 3-phosphate + 5-amino-1-(5-phospho-beta-D-ribosyl)imidazole-4-carboxamide + L-glutamate + H(+)
- HisH, Imidazole glycerol-phosphate synthase, glutamine amidotransferase subunit (COG0118; EC 4.3.2.10): TOPB45_RS03595 (WP_013909492.1, 208 aa)
  5-[(5-phospho-1-deoxy-D-ribulos-1-ylimino)methylamino]-1-(5-phospho-beta-D-ribosyl)imidazole-4-carboxamide + L-glutamine = D-erythro-1-(imidazol-4-yl)glycerol 3-phosphate + 5-amino-1-(5-phospho-beta-D-ribosyl)imidazole-4-carboxamide + L-glutamate + H(+)
- HisB2, Imidazole glycerol-phosphate dehydratase (COG0131; EC 4.2.1.19): TOPB45_RS03735 (WP_013909521.1, 194 aa)
  D-erythro-1-(imidazol-4-yl)glycerol 3-phosphate = 3-(imidazol-4-yl)-2-oxopropyl phosphate + H2O
- HisB1/GmhB, Histidinol phosphatase, HAD superfamily (COG0241; EC 3.1.3.15): TOPB45_RS06010 (WP_013909950.1, 187 aa)
  L-histidinol phosphate + H2O = L-histidinol + phosphate
- HIS2, Histidinol phosphatase, PHP family (COG1387; EC 3.1.3.15): TOPB45_RS06065 (WP_013909961.1, 211 aa), TOPB45_RS07700 (WP_013910273.1, 606 aa)
  L-histidinol phosphate + H2O = L-histidinol + phosphate
- HisD, Histidinol dehydrogenase (COG0141; EC 1.1.1.23): TOPB45_RS06730 (WP_013910083.1, 432 aa)
  L-histidinol + 2 NAD(+) + H2O = L-histidine + 2 NADH + 3 H(+)
Not found in this genome: HisI2 (COG0140)
